L-arginine biosynthesis in Halarcobacter mediterraneus

Class: Amino-acid biosynthesis. Proteins placed by automatic annotation (unreviewed entries).

Sub-pathway: N(2)-acetyl-L-ornithine from L-glutamate
Step 1 of 4: amino-acid N-acetyltransferase (EC 2.3.1.1); glutamate N-acetyltransferase (EC 2.3.1.35). Genes: argJ (CP965_11150, A0A4Q1AU86)
  L-glutamate + acetyl-CoA = N-acetyl-L-glutamate + CoA + H(+) [RHEA:24292]
  N(2)-acetyl-L-ornithine + L-glutamate = N-acetyl-L-glutamate + L-ornithine [RHEA:15349]
Step 2 of 4: acetylglutamate kinase (EC 2.7.2.8). Genes: argB (CP965_05815, A0A4Q1B4Y2)
  N-acetyl-L-glutamate + ATP = N-acetyl-L-glutamyl 5-phosphate + ADP [RHEA:14629]

Sub-pathway: carbamoyl phosphate from bicarbonate
Step 1 of 1: carbamoyl-phosphate synthase (glutamine-hydrolyzing) (EC 6.3.5.5). Genes: carA (CP965_08580, A0A4Q1ASL1)
  hydrogencarbonate + L-glutamine + 2 ATP + H2O = carbamoyl phosphate + L-glutamate + 2 ADP + phosphate + 2 H(+) [RHEA:18633]
  L-glutamine + H2O = L-glutamate + NH4(+) [RHEA:15889]
Step 1 of 1: carbamoyl-phosphate synthase (glutamine-hydrolyzing) (EC 6.3.5.5); carbamoyl-phosphate synthase (ammonia) (EC 6.3.4.16). Genes: carB (CP965_03775, A0A4Q1AWW7)
  hydrogencarbonate + L-glutamine + 2 ATP + H2O = carbamoyl phosphate + L-glutamate + 2 ADP + phosphate + 2 H(+) [RHEA:18633]
  hydrogencarbonate + NH4(+) + 2 ATP = carbamoyl phosphate + 2 ADP + phosphate + 2 H(+) [RHEA:18029]

Sub-pathway: L-arginine from L-ornithine and carbamoyl phosphate
Step 2 of 3: argininosuccinate synthase (EC 6.3.4.5). Genes: argG (CP965_02585, A0A4Q1B039)
  L-citrulline + L-aspartate + ATP = 2-(N(omega)-L-arginino)succinate + AMP + diphosphate + H(+) [RHEA:10932]
Step 3 of 3: argininosuccinate lyase (EC 4.3.2.1). Genes: argH (CP965_12710, A0A4Q1ARH4)
  2-(N(omega)-L-arginino)succinate = fumarate + L-arginine [RHEA:24020]
